Organism: Velocimicrobium porci. Proteins placed by automatic annotation (unreviewed entries).

Sub-pathway: isopentenyl diphosphate from 1-deoxy-D-xylulose 5-phosphate
Step 1 of 6: 1-deoxy-D-xylulose-5-phosphate reductoisomerase (EC 1.1.1.267). Genes: dxr (FYJ58_12170, A0A6L5Y116)
  2-C-methyl-D-erythritol 4-phosphate + NADP(+) = 1-deoxy-D-xylulose 5-phosphate + NADPH + H(+) [RHEA:13717]
Step 2 of 6: 2-C-methyl-D-erythritol 4-phosphate cytidylyltransferase (EC 2.7.7.60). Genes: ispD (FYJ58_07880, A0A6L5XYM5)
  2-C-methyl-D-erythritol 4-phosphate + CTP + H(+) = 4-CDP-2-C-methyl-D-erythritol + diphosphate [RHEA:13429]
Step 3 of 6: 4-(cytidine 5'-diphospho)-2-C-methyl-D-erythritol kinase (EC 2.7.1.148). Genes: ispE (FYJ58_05190, A0A6L5XZC0)
  4-CDP-2-C-methyl-D-erythritol + ATP = 4-CDP-2-C-methyl-D-erythritol 2-phosphate + ADP + H(+) [RHEA:18437]
Step 4 of 6: 2-C-methyl-D-erythritol 2,4-cyclodiphosphate synthase (EC 4.6.1.12). Genes: ispF (FYJ58_02005, A0A6L5XVX5)
  4-CDP-2-C-methyl-D-erythritol 2-phosphate = 2-C-methyl-D-erythritol 2,4-cyclic diphosphate + CMP [RHEA:23864]
Step 5 of 6: (E)-4-hydroxy-3-methylbut-2-enyl-diphosphate synthase (flavodoxin) (EC 1.17.7.3). Genes: ispG (FYJ58_12180, A0A6L5Y0G6)
  (2E)-4-hydroxy-3-methylbut-2-enyl diphosphate + oxidized [flavodoxin] + H2O + 2 H(+) = 2-C-methyl-D-erythritol 2,4-cyclic diphosphate + reduced [flavodoxin] [RHEA:43604]
Step 6 of 6: 4-hydroxy-3-methylbut-2-enyl diphosphate reductase (EC 1.17.7.4). Genes: ispH (FYJ58_05630, A0A6L5XXV7)
  isopentenyl diphosphate + 2 oxidized [2Fe-2S]-[ferredoxin] + H2O = (2E)-4-hydroxy-3-methylbut-2-enyl diphosphate + 2 reduced [2Fe-2S]-[ferredoxin] + 2 H(+) [RHEA:24488]
  dimethylallyl diphosphate + 2 oxidized [2Fe-2S]-[ferredoxin] + H2O = (2E)-4-hydroxy-3-methylbut-2-enyl diphosphate + 2 reduced [2Fe-2S]-[ferredoxin] + 2 H(+) [RHEA:24825]

Pathway: isopentenyl diphosphate biosynthesis via DXP pathway (isoprenoid biosynthesis) in Velocimicrobium porci.
